A KEGG organism pathway
Organism: Piscibacter tructae 9N8
The steps and any description are KEGG's general ones. This genome's genes are matched to them by orthology.
Only part of this genome's gene assignments is listed here.

## Reactions
D-Glucose 1-phosphate <=> D-Glucose 6-phosphate (R08639, EC 5.4.2.2). Catalysed by phosphoglucomutase: F9N8_00740.

Name of this pathway: Starch and sucrose metabolism - Piscibacter tructae 9N8
KEGG pathway ptra00500
Class: Metabolism > Carbohydrate metabolism
